MapMan bin: Photosynthesis > photorespiration > serine hydroxymethyltransferase (SHM)
Species: Marchantia polymorpha
Database: MapMan bin assignment (MapMan store resource 538)
Identifier: 1.3.5
Parent bin: Photosynthesis > photorespiration

Genes assigned to this bin (4):
mapoly0011s0165 mapoly0015s0052 mapoly0015s0122 mapoly0096s0018
